Organism: Musa acuminata
Source: MapMan bin assignment (PLAZA 5.0)

Scaffold component (2):
Ma04_g29380, Ma07_g01280

Core adapter component (1):
Ma08_g07000

COP10-DET1 module (2):
Ma04_g28760, Ma07_g07420

Substrate adaptor activities (12):
Ma01_g07220, Ma07_g11580, Ma01_g23500, Ma08_g14080, Ma03_g27970, Ma08_g05600, Ma11_g10150, Ma08_g18080, Ma03_g32970, Ma03_g20940, Ma05_g22940, Ma10_g13450

MapMan bin: Protein homeostasis > ubiquitin-proteasome system > ubiquitin-fold protein conjugation > Cullin-based ubiquitylation complexes > CUL4-DDB1 E3 ubiquitin ligase complexes
Identifier: 19.2.2.8.3
Parent bin: Protein homeostasis > ubiquitin-proteasome system > ubiquitin-fold protein conjugation > Cullin-based ubiquitylation complexes
Child terms with annotated genes: Protein homeostasis > ubiquitin-proteasome system > ubiquitin-fold protein conjugation > Cullin-based ubiquitylation complexes > CUL4-DDB1 E3 ubiquitin ligase complexes > scaffold component CUL4 (2); Protein homeostasis > ubiquitin-proteasome system > ubiquitin-fold protein conjugation > Cullin-based ubiquitylation complexes > CUL4-DDB1 E3 ubiquitin ligase complexes > core adapter component DDB1 (1); Protein homeostasis > ubiquitin-proteasome system > ubiquitin-fold protein conjugation > Cullin-based ubiquitylation complexes > CUL4-DDB1 E3 ubiquitin ligase complexes > COP10-DET1 module (2); Protein homeostasis > ubiquitin-proteasome system > ubiquitin-fold protein conjugation > Cullin-based ubiquitylation complexes > CUL4-DDB1 E3 ubiquitin ligase complexes > substrate adaptor activities (12)
